Guanine degradation in Marinobacter lutaoensis

Class: Purine metabolism. Proteins placed by automatic annotation (unreviewed entries).

Sub-pathway: xanthine from guanine
Step 1 of 1: guanine deaminase (EC 3.5.4.3). Genes: BTO32_09445 (A0A1V2DT16)
  guanine + H2O + H(+) = xanthine + NH4(+) [RHEA:14665]
